Pathway: Ribosome - Pseudomonas monsensis
KEGG pathway pmoe03010
Organism: Pseudomonas monsensis (Prokaryotes > Bacteria > other Gammaproteobacteria > Pseudomonas)
The steps and any description are KEGG's general ones. This genome's genes are matched to them by orthology.
Class: Genetic Information Processing > Translation

Genes:
* HV782_001635: 16S ribosomal RNA [K01977]
* HV782_004435: 16S ribosomal RNA [K01977]
* HV782_019940: 16S ribosomal RNA [K01977]
* HV782_023805: 16S ribosomal RNA [K01977]
* HV782_024655: 16S ribosomal RNA [K01977]
* HV782_026340: 16S ribosomal RNA [K01977]
* HV782_001650: 23S ribosomal RNA [K01980]
* HV782_004450: 23S ribosomal RNA [K01980]
* HV782_019925: 23S ribosomal RNA [K01980]
* HV782_023800: 23S ribosomal RNA [K01980]
* HV782_024640: 23S ribosomal RNA [K01980]
* HV782_026325: 23S ribosomal RNA [K01980]
* rrf (HV782_001655): 5S ribosomal RNA [K01985]
* rrf (HV782_004455): 5S ribosomal RNA [K01985]
* rrf (HV782_019920): 5S ribosomal RNA [K01985]
* rrf (HV782_023795): 5S ribosomal RNA [K01985]
* rrf (HV782_024635): 5S ribosomal RNA [K01985]
* rrf (HV782_026320): 5S ribosomal RNA [K01985]
* rpsA (HV782_020795): 30S ribosomal protein S1 [K02945]
* rpsB (HV782_006575): 30S ribosomal protein S2 [K02967]
* rpsC (HV782_026180): 30S ribosomal protein S3 [K02982]
* rpsD (HV782_026090): 30S ribosomal protein S4 [K02986]
* rpsE (HV782_026125): 30S ribosomal protein S5 [K02988]
* rpsF (HV782_003660): 30S ribosomal protein S6 [K02990]
* rpsG (HV782_026230): 30S ribosomal protein S7 [K02992]
* rpsH (HV782_026140): 30S ribosomal protein S8 [K02994]
* rpsI (HV782_024150): 30S ribosomal protein S9 [K02996]
* rpsJ (HV782_026215): 30S ribosomal protein S10 [K02946]
* rpsK (HV782_026095): 30S ribosomal protein S11 [K02948]
* rpsL (HV782_026235): 30S ribosomal protein S12 [K02950]
* rpsM (HV782_026100): 30S ribosomal protein S13 [K02952]
* rpsN (HV782_026145): 30S ribosomal protein S14 [K02954]
* rpsO (HV782_004945): 30S ribosomal protein S15 [K02956]
* rpsP (HV782_006170): 30S ribosomal protein S16 [K02959]
* rpsQ (HV782_026165): 30S ribosomal protein S17 [K02961]
* rpsR (HV782_003665): 30S ribosomal protein S18 [K02963]
* rpsS (HV782_026190): 30S ribosomal protein S19 [K02965]
* rpsT (HV782_025050): 30S ribosomal protein S20 [K02968]
* rpsU (HV782_026585): 30S ribosomal protein S21 [K02970]
* rplA (HV782_026260): 50S ribosomal protein L1 [K02863]
* rplB (HV782_026195): 50S ribosomal protein L2 [K02886]
* rplC (HV782_026210): 50S ribosomal protein L3 [K02906]
* rplD (HV782_026205): 50S ribosomal protein L4 [K02926]
* rplE (HV782_026150): 50S ribosomal protein L5 [K02931]
* rplF (HV782_026135): 50S ribosomal protein L6 [K02933]
* rplI (HV782_003675): 50S ribosomal protein L9 [K02939]
* rplJ (HV782_026255): 50S ribosomal protein L10 [K02864]
* rplK (HV782_026265): 50S ribosomal protein L11 [K02867]
* rplL (HV782_026250): 50S ribosomal protein L7/L12 [K02935]
* rplM (HV782_024155): 50S ribosomal protein L13 [K02871]
* rplN (HV782_026160): 50S ribosomal protein L14 [K02874]
* rplO (HV782_026115): 50S ribosomal protein L15 [K02876]
* rplP (HV782_026175): 50S ribosomal protein L16 [K02878]
* rplQ (HV782_026080): 50S ribosomal protein L17 [K02879]
* rplR (HV782_026130): 50S ribosomal protein L18 [K02881]
* rplS (HV782_006185): 50S ribosomal protein L19 [K02884]
* rplT (HV782_010935): 50S ribosomal protein L20 [K02887]
* rplU (HV782_025075): 50S ribosomal protein L21 [K02888]
* rplV (HV782_026185): 50S ribosomal protein L22 [K02890]
* rplW (HV782_026200): 50S ribosomal protein L23 [K02892]
* rplX (HV782_026155): 50S ribosomal protein L24 [K02895]
* HV782_024490: 50S ribosomal protein L25/general stress protein Ctc [K02897]
* rpmA (HV782_025070): 50S ribosomal protein L27 [K02899]
* rpmB (HV782_000115): 50S ribosomal protein L28 [K02902]
* rpmC (HV782_026170): 50S ribosomal protein L29 [K02904]
* rpmD (HV782_026120): 50S ribosomal protein L30 [K02907]
* rpmE (HV782_003045): 50S ribosomal protein L31 [K02909]
* rpmF (HV782_021215): 50S ribosomal protein L32 [K02911]
* rpmG (HV782_000110): 50S ribosomal protein L33 [K02913]
* rpmH (HV782_001020): 50S ribosomal protein L34 [K02914]
* rpmI (HV782_010930): 50S ribosomal protein L35 [K02916]
* rpmJ (HV782_026105): 50S ribosomal protein L36 [K02919]
